Organism: Flavobacterium sinopsychrotolerans. Proteins placed by automatic annotation (unreviewed entries).

Sub-pathway: glycine from L-threonine
Step 2 of 2: glycine C-acetyltransferase (EC 2.3.1.29). Genes: kbl (SAMN04487942_0874, A0A1H8J609)
  glycine + acetyl-CoA = (2S)-2-amino-3-oxobutanoate + CoA [RHEA:20736]

Pathway: L-threonine degradation via oxydo-reductase pathway (amino-acid degradation) in Flavobacterium sinopsychrotolerans.
